L-serine biosynthesis in Streptomyces montanus

Class: Amino-acid biosynthesis. Proteins placed by automatic annotation (unreviewed entries).

Sub-pathway: L-serine from 3-phospho-D-glycerate
Step 1 of 3: phosphoglycerate dehydrogenase (EC 1.1.1.95); 2-oxoglutarate reductase (EC 1.1.1.399). Genes: FE633_21625 (A0A5R9FNG4)
  (2R)-3-phosphoglycerate + NAD(+) = 3-phosphooxypyruvate + NADH + H(+) [RHEA:12641]
  (R)-2-hydroxyglutarate + NAD(+) = 2-oxoglutarate + NADH + H(+) [RHEA:49612]
Step 2 of 3: phosphoserine transaminase (EC 2.6.1.52). Genes: serC (FE633_34110, A0A5R9FLW2)
  O-phospho-L-serine + 2-oxoglutarate = 3-phosphooxypyruvate + L-glutamate [RHEA:14329]
  4-(phosphooxy)-L-threonine + 2-oxoglutarate = (R)-3-hydroxy-2-oxo-4-phosphooxybutanoate + L-glutamate [RHEA:16573]
Step 3 of 3: phosphoserine phosphatase (EC 3.1.3.3). Genes: serB (FE633_36365, A0A5R9FE73)
  O-phospho-L-serine + H2O = L-serine + phosphate [RHEA:21208]
  O-phospho-D-serine + H2O = D-serine + phosphate [RHEA:24873]
